Pyruvate fermentation to lactate in Treponema vincentii F0403

Class: Fermentation. Proteins placed by automatic annotation (unreviewed entries).

Sub-pathway: (S)-lactate from pyruvate
Step 1 of 1: L-lactate dehydrogenase (EC 1.1.1.27). Genes: ldh (HMPREF1222_01071, S3LS39)
  (S)-lactate + NAD(+) = pyruvate + NADH + H(+) [RHEA:23444]
